Organism: Ectopseudomonas toyotomiensis. Proteins placed by automatic annotation (unreviewed entries).

Sub-pathway: S-adenosyl-L-methionine from L-methionine
Step 1 of 1: methionine adenosyltransferase (EC 2.5.1.6). Genes: metK (SAMN05216177_102180, A0A1I5P8Q4)
  L-methionine + ATP + H2O = S-adenosyl-L-methionine + phosphate + diphosphate [RHEA:21080]

Pathway: S-adenosyl-L-methionine biosynthesis (amino-acid biosynthesis) in Ectopseudomonas toyotomiensis.
